# Styrene degradation - Aurantiacibacter atlanticus
KEGG pathway ery00643
Organism: Aurantiacibacter atlanticus (Prokaryotes > Bacteria > Alphaproteobacteria > Aurantiacibacter)
Derived from the reference map by orthology, which does not show that the pathway is active here.
Class: Metabolism > Xenobiotics biodegradation and metabolism

[Reactions]
* Homogentisate => 4-Maleylacetoacetate. Homogentisate + Oxygen <=> 4-Maleylacetoacetate (R02519, EC 1.13.11.5). Catalysed by homogentisate 1,2-dioxygenase: CP97_06300.
* 4-Maleylacetoacetate <=> 4-Fumarylacetoacetate (R03181, EC 5.2.1.2). Catalysed by maleylacetoacetate isomerase: CP97_06295.
* 4-Fumarylacetoacetate => Fumarate + Acetoacetate. Acetoacetate + Fumarate <=> 4-Fumarylacetoacetate + H2O (R01364, EC 3.7.1.2). Catalysed by fumarylacetoacetase: CP97_06305.
* 3-Vinylcatechol => 2-Hydroxy-6-oxoocta-2,4,7-trienoate. 3-Vinylcatechol + Oxygen <=> 2-Hydroxy-6-oxoocta-2,4,7-trienoate (R05404, EC 1.13.11.2). Catalysed by catechol 2,3-dioxygenase: CP97_14205.
* 2-Hydroxy-6-oxoocta-2,4,7-trienoate => Acrylic acid + 2-Hydroxy-2,4-pentadienoate. 2-Hydroxy-6-oxoocta-2,4,7-trienoate + H2O <=> 2-Hydroxy-2,4-pentadienoate + Acrylic acid (R05362, EC 3.7.1.9). Catalysed by 2-hydroxymuconate-semialdehyde hydrolase: CP97_14200, CP97_03160, CP97_14075.
